# Asthma - Microcebus murinus (gray mouse lemur)
KEGG pathway mmur05310
Organism: Microcebus murinus (gray mouse lemur) (Eukaryotes > Animals > Mammals > Primates)
The steps and any description are KEGG's general ones. This genome's genes are matched to them by orthology.
Class: Human Diseases > Immune disease

Asthma is a complex syndrome with many clinical phenotypes in both adults and children. Its major characteristics include a variable degree of airflow obstruction, bronchial hyperresponsiveness, and airway inflammation. Inhaled allergens encounter antigen presenting cells (APC) that line the airway. Upon recognition of the antigen and activation by APC, naive T cells differentiate into TH2 cells. Activated TH2 stimulate the formation of IgE by B cells. IgE molecules bind to IgE receptors located on mast cells. The crosslinking of mast-cell-bound IgE by allergens leads to the release of biologically active mediators (histamine, leukotrienes) by means of degranulation and, so, to the immediate symptoms of allergy. Mast cells also release chemotactic factors that contribute to the recruitment of inflammatory cells, particularly eosinophils, whose proliferation and differentiation from bone marrow progenitors is promoted by IL-5. The activation of eosinophils leads to release of toxic granules and oxygen free radicals that lead to tissue damage and promote the development of chronic inflammation.

Interactions and regulation (reference wiring, genes placed by orthology)
  105869751 [MHC2] group (105869751 [MHC2], 105869752 [MHC2], 105869753 [MHC2], 105872012 [MHC2], 105876782 [MHC2], 105876793 [MHC2], 105886004 [MHC2], 105886005 [MHC2], 105886009 [MHC2], 105886010 [MHC2], 105886015 [MHC2], 105886026 [MHC2], 105886027 [MHC2]) activates 105864623 [TRAV].
  CD40LG activates CD40.
  105862892 [IGH]/105883149 [IGH] binds FCER1A/MS4A2/FCER1G.

Genes
  TNF (105858137): tumor necrosis factor isoform X1 [K03156]
  CD40 (105859308): tumor necrosis factor receptor superfamily member 5 isoform X1 [K03160]
  CD40LG (105866775): CD40 ligand [K03161]
  IL5 (105869951): interleukin-5 [K05428]
  IL4 (105869954): interleukin-4 [K05430]
  IL9 (105869999): interleukin-9 [K05432]
  IL13 (105869952): interleukin-13 [K05435]
  IL10 (105869019): interleukin-10 [K05443]
  105869751: MHC class II antigen [K06752]
  105869752: MHC class II antigen [K06752]
  105869753: MHC class II antigen [K06752]
  105872012: MHC class II antigen [K06752]
  105876782: MHC class II antigen [K06752]
  105876793: MHC class II antigen [K06752]
  105886004: MHC class II antigen [K06752]
  105886005: MHC class II antigen [K06752]
  105886009: MHC class II antigen [K06752]
  105886010: MHC class II antigen [K06752]
  105886015: MHC class II antigen [K06752]
  105886026: MHC class II antigen [K06752]
  105886027: MHC class II antigen [K06752]
  105862892: uncharacterized protein LOC105862892 [K06856]
  105883149: uncharacterized protein LOC105883149 [K06856]
  FCER1G (105873550): high affinity immunoglobulin epsilon receptor subunit gamma [K07983]
  FCER1A (105864460): high affinity immunoglobulin epsilon receptor subunit alpha [K08089]
  MS4A2 (105867215): high affinity immunoglobulin epsilon receptor subunit beta [K08090]
  105864623: T cell receptor alpha chain V region [K10784]
  EPX (105858004): eosinophil peroxidase [K10788; EC 1.11.1.7]
  105885804: eotaxin [K16597]
